A KEGG organism pathway
Organism: Arcobacter iocasae (Prokaryotes > Bacteria > Campylobacterota > Arcobacter)
Genes are placed on KEGG's reference pathway by orthology. The organism may not use every step.
Only part of this genome's gene assignments is listed here.

Reaction sequence 1
(1) Sedoheptulose 7-phosphate <=> D-glycero-beta-D-manno-Heptose 7-phosphate (R05645, EC 5.3.1.28). Catalysed by D-sedoheptulose 7-phosphate isomerase: gmhA (LXN10_11265).
(2) D-glycero-beta-D-manno-Heptose 7-phosphate => D-glycero-beta-D-manno-Heptose 1,7-bisphosphate. ATP + D-glycero-beta-D-manno-Heptose 7-phosphate <=> ADP + D-glycero-beta-D-manno-Heptose 1,7-bisphosphate (R05646, EC 2.7.1.167). Catalysed by D-beta-D-heptose 7-phosphate kinase / D-beta-D-heptose 1-phosphate adenosyltransferase: rfaE1 (LXN10_11260).
(3) D-glycero-beta-D-manno-Heptose 1,7-bisphosphate => D-glycero-beta-D-manno-Heptose 1-phosphate. D-glycero-beta-D-manno-Heptose 1,7-bisphosphate + H2O <=> D-glycero-beta-D-manno-Heptose 1-phosphate + Orthophosphate (R05647, EC 3.1.3.82). Catalysed by D-glycero-D-manno-heptose 1,7-bisphosphate phosphatase: gmhB (LXN10_11245).
(4) D-glycero-beta-D-manno-Heptose 1-phosphate => ADP-D-glycero-beta-D-manno-heptose. ATP + D-glycero-beta-D-manno-Heptose 1-phosphate <=> Diphosphate + ADP-D-glycero-beta-D-manno-heptose (R05644, EC 2.7.7.70). Catalysed by D-beta-D-heptose 7-phosphate kinase / D-beta-D-heptose 1-phosphate adenosyltransferase: rfaE1.
(5) ADP-D-glycero-beta-D-manno-heptose <=> ADP-L-glycero-beta-D-manno-heptose (R05176, EC 5.1.3.20). Catalysed by ADP-L-glycero-D-manno-heptose 6-epimerase: rfaD (LXN10_11255).

Reaction sequence 2 (genes listed for only part of it)
(1) D-Ribulose 5-phosphate <=> D-Arabinose 5-phosphate. Reaction R01530.
(2) D-Arabinose 5-phosphate => 3-Deoxy-D-manno-octulosonate 8-phosphate. 3-Deoxy-D-manno-octulosonate 8-phosphate + Orthophosphate <=> Phosphoenolpyruvate + D-Arabinose 5-phosphate + H2O (R03254, EC 2.5.1.55). Catalysed by 2-dehydro-3-deoxyphosphooctonate aldolase (KDO 8-P synthase): kdsA (LXN10_02140).
(3) 3-Deoxy-D-manno-octulosonate 8-phosphate => 3-Deoxy-D-manno-octulosonate. Reaction R03350.
(4) 3-Deoxy-D-manno-octulosonate => CMP-3-deoxy-D-manno-octulosonate. CTP + 3-Deoxy-D-manno-octulosonate <=> Diphosphate + CMP-3-deoxy-D-manno-octulosonate (R03351, EC 2.7.7.38). Catalysed by 3-deoxy-manno-octulosonate cytidylyltransferase (CMP-KDO synthetase): kdsB (LXN10_14810).

Reaction sequence 3 (genes listed for only part of it)
(1) Sedoheptulose 7-phosphate <=> D-glycero-alpha-D-manno-Heptose 7-phosphate (R09769, EC 5.3.1.28). Catalysed by D-sedoheptulose 7-phosphate isomerase: gmhA.
(2) D-glycero-alpha-D-manno-Heptose 7-phosphate => D-glycero-alpha-D-manno-Heptose 1,7-bisphosphate. Reaction R09770.
(3) D-glycero-alpha-D-manno-Heptose 1,7-bisphosphate => D-glycero-alpha-D-manno-Heptose 1-phosphate. D-glycero-alpha-D-manno-Heptose 1,7-bisphosphate + H2O <=> D-glycero-alpha-D-manno-Heptose 1-phosphate + Orthophosphate (R09771, EC 3.1.3.83). Catalysed by D-glycero-D-manno-heptose 1,7-bisphosphate phosphatase: gmhB.
(4) D-glycero-alpha-D-manno-Heptose 1-phosphate => GDP-D-glycero-alpha-D-manno-heptose. Reaction R09772.

Further reactions
UDP-N-acetyl-alpha-D-glucosamine => UDP-2-acetamido-2,6-dideoxy-beta-L-arabino-hexos-4-ulose. UDP-N-acetyl-alpha-D-glucosamine <=> UDP-2-acetamido-2,6-dideoxy-beta-L-arabino-hexos-4-ulose + H2O (R09697, EC 4.2.1.115). Catalysed by UDP-N-acetylglucosamine 4,6-dehydratase: pseB (LXN10_05660).
2,4-Bis(acetamido)-2,4,6-trideoxy-beta-L-altropyranose => Pseudaminic acid. 2,4-Bis(acetamido)-2,4,6-trideoxy-beta-L-altropyranose + Phosphoenolpyruvate + H2O <=> Pseudaminic acid + Orthophosphate (R09841, EC 2.5.1.97). Catalysed by pseudaminic acid synthase: pseI (LXN10_05630).
dTDP-glucose => dTDP-4-oxo-6-deoxy-D-glucose. dTDP-glucose <=> dTDP-4-oxo-6-deoxy-D-glucose + H2O (R06513, EC 4.2.1.46). Catalysed by dTDP-glucose 4,6-dehydratase: rfbB (LXN10_03475).
GDP-mannose => GDP-4-dehydro-6-deoxy-D-mannose. GDP-mannose <=> GDP-4-dehydro-6-deoxy-D-mannose + H2O (R00888, EC 4.2.1.47). Catalysed by GDPmannose 4,6-dehydratase: LXN10_05595.
UDP-N-acetyl-alpha-D-glucosamine <=> UDP-N-acetyl-D-mannosamine (R00420, EC 5.1.3.14). Catalysed by UDP-N-acetylglucosamine 2-epimerase (non-hydrolysing): wecB (LXN10_03435).
D-Glucose 1-phosphate <=> UDP-glucose. UTP + D-Glucose 1-phosphate <=> Diphosphate + UDP-glucose (R00289, EC 2.7.7.9). Catalysed by UTP--glucose-1-phosphate uridylyltransferase: galU (LXN10_07680), galU (LXN10_08385).
UDP-N-acetyl-D-galactosaminuronic acid => UDP-2-acetamido-2-deoxy-alpha-D-galacturonamide. UDP-N-acetyl-D-galactosaminuronic acid + ATP + L-Glutamine + H2O <=> UDP-2-acetamido-2-deoxy-alpha-D-galacturonamide + AMP + L-Glutamate + Diphosphate (R12590, EC 6.3.5.-). Catalysed by glutamine-dependent amidotransferase: asnB (LXN10_03395).
N-Acetyl-alpha-D-glucosamine 1-phosphate => UDP-N-acetyl-alpha-D-glucosamine. UTP + N-Acetyl-alpha-D-glucosamine 1-phosphate <=> Diphosphate + UDP-N-acetyl-alpha-D-glucosamine (R00416, EC 2.7.7.23). Catalysed by bifunctional UDP-N-acetylglucosamine pyrophosphorylase / glucosamine-1-phosphate N-acetyltransferase: glmU (LXN10_05400).

Name of this pathway: O-Antigen nucleotide sugar biosynthesis - Arcobacter iocasae
KEGG pathway aie00541
Class: Metabolism > Glycan biosynthesis and metabolism

Modules complete in this genome
CMP-KDO biosynthesis, ribulose-5P => CMP-KDO (M00063)
ADP-LDmanHep biosynthesis, sedoheptulose-7P => ADP-LDmanHep (M00064)
GDP-D-Rha4NAc biosynthesis, GDP-Man => GDP-D-Rha4N => GDP-D-Rha4NAc (M01020)
